Organism: Paenibacillus amylolyticus. Proteins placed by automatic annotation (unreviewed entries).

Sub-pathway: UDP-alpha-D-glucuronate from UDP-alpha-D-glucose
Step 1 of 1: UDP-glucose 6-dehydrogenase (EC 1.1.1.22). Genes: EC604_05850 (A0A5M9WP37), EC604_25965 (A0A5M9X0F6)
  UDP-alpha-D-glucose + 2 NAD(+) + H2O = UDP-alpha-D-glucuronate + 2 NADH + 3 H(+) [RHEA:23596]

Pathway: UDP-alpha-D-glucuronate biosynthesis (nucleotide-sugar biosynthesis) in Paenibacillus amylolyticus.
